A KEGG organism pathway
Organism: Pukyongiella litopenaei (Prokaryotes > Bacteria > Alphaproteobacteria > Pukyongiella)
The steps and any description are KEGG's general ones. This genome's genes are matched to them by orthology.

Reaction sequence 1:
Step 1: Acetyl-[acyl-carrier protein] + Malonyl-[acyl-carrier protein] => Acetoacetyl-[acp]. Acetyl-[acyl-carrier protein] + Malonyl-[acyl-carrier protein] <=> Acetoacetyl-[acp] + CO2 + Acyl-carrier protein (R04355, EC 2.3.1.179, 2.3.1.41). Catalysed by 3-oxoacyl-[acyl-carrier-protein] synthase I: fabB (C6Y53_10795); 3-oxoacyl-[acyl-carrier-protein] synthase II: fabF (C6Y53_12910).
Step 2: Acetoacetyl-[acp] <=> (3R)-3-Hydroxybutanoyl-[acyl-carrier protein]. (3R)-3-Hydroxybutanoyl-[acyl-carrier protein] + NADP+ <=> Acetoacetyl-[acp] + NADPH + H+ (R04533, EC 1.1.1.100). Catalysed by 3-oxoacyl-[acyl-carrier protein] reductase: C6Y53_04805, C6Y53_12085, fabG (C6Y53_12890), fabG (C6Y53_13125), C6Y53_13780, C6Y53_15340.
Step 3: (3R)-3-Hydroxybutanoyl-[acyl-carrier protein] <=> But-2-enoyl-[acyl-carrier protein]. (3R)-3-Hydroxybutanoyl-[acyl-carrier protein] <=> But-2-enoyl-[acyl-carrier protein] + H2O (R04428, EC 4.2.1.59). Catalysed by 3-hydroxyacyl-[acyl-carrier protein] dehydratase / trans-2-decenoyl-[acyl-carrier protein] isomerase: fabA (C6Y53_10800); 3-hydroxyacyl-[acyl-carrier-protein] dehydratase: fabZ (C6Y53_16650).
Step 4: But-2-enoyl-[acyl-carrier protein] <=> Butyryl-[acp]. Butyryl-[acp] + NAD+ <=> But-2-enoyl-[acyl-carrier protein] + NADH + H+ (R04429, EC 1.3.1.9). Catalysed by enoyl-[acyl-carrier protein] reductase I: C6Y53_10790, fabI (C6Y53_17140). Alternatively: Butyryl-[acp] + NADP+ <=> But-2-enoyl-[acyl-carrier protein] + NADPH + H+ (R04430, EC 1.3.1.10). Catalysed by enoyl-[acyl-carrier protein] reductase I: C6Y53_10790, fabI.
Step 5: Butyryl-[acp] + Malonyl-[acyl-carrier protein] => 3-Oxohexanoyl-[acp]. Butyryl-[acp] + Malonyl-[acyl-carrier protein] <=> 3-Oxohexanoyl-[acp] + CO2 + Acyl-carrier protein (R04952, EC 2.3.1.179, 2.3.1.41). Catalysed by 3-oxoacyl-[acyl-carrier-protein] synthase I: fabB; 3-oxoacyl-[acyl-carrier-protein] synthase II: fabF.
Step 6: 3-Oxohexanoyl-[acp] <=> (3R)-3-Hydroxyhexanoyl-[acyl-carrier protein]. (3R)-3-Hydroxyhexanoyl-[acyl-carrier protein] + NADP+ <=> 3-Oxohexanoyl-[acp] + NADPH + H+ (R04953, EC 1.1.1.100). Catalysed by 3-oxoacyl-[acyl-carrier protein] reductase: C6Y53_04805, C6Y53_12085, fabG, C6Y53_13780, C6Y53_15340.
Step 7: (3R)-3-Hydroxyhexanoyl-[acyl-carrier protein] <=> trans-Hex-2-enoyl-[acp]. (3R)-3-Hydroxyhexanoyl-[acyl-carrier protein] <=> trans-Hex-2-enoyl-[acp] + H2O (R04954, EC 4.2.1.59). Catalysed by 3-hydroxyacyl-[acyl-carrier protein] dehydratase / trans-2-decenoyl-[acyl-carrier protein] isomerase: fabA; 3-hydroxyacyl-[acyl-carrier-protein] dehydratase: fabZ.
Step 8: trans-Hex-2-enoyl-[acp] <=> Hexanoyl-[acp]. Hexanoyl-[acp] + NAD+ <=> trans-Hex-2-enoyl-[acp] + NADH + H+ (R04955, EC 1.3.1.9). Catalysed by enoyl-[acyl-carrier protein] reductase I: C6Y53_10790, fabI. Alternatively: Hexanoyl-[acp] + NADP+ <=> trans-Hex-2-enoyl-[acp] + NADPH + H+ (R04956, EC 1.3.1.10). Catalysed by enoyl-[acyl-carrier protein] reductase I: C6Y53_10790, fabI.
Step 9: Hexanoyl-[acp] + Malonyl-[acyl-carrier protein] => 3-Oxooctanoyl-[acp]. Hexanoyl-[acp] + Malonyl-[acyl-carrier protein] <=> 3-Oxooctanoyl-[acp] + CO2 + Acyl-carrier protein (R04957, EC 2.3.1.179, 2.3.1.41). Catalysed by 3-oxoacyl-[acyl-carrier-protein] synthase I: fabB; 3-oxoacyl-[acyl-carrier-protein] synthase II: fabF.
Step 10: 3-Oxooctanoyl-[acp] <=> (3R)-3-Hydroxyoctanoyl-[acyl-carrier protein]. (3R)-3-Hydroxyoctanoyl-[acyl-carrier protein] + NADP+ <=> 3-Oxooctanoyl-[acp] + NADPH + H+ (R04536, EC 1.1.1.100). Catalysed by 3-oxoacyl-[acyl-carrier protein] reductase: C6Y53_04805, C6Y53_12085, fabG, C6Y53_13780, C6Y53_15340.
Step 11: (3R)-3-Hydroxyoctanoyl-[acyl-carrier protein] <=> trans-Oct-2-enoyl-[acp]. (3R)-3-Hydroxyoctanoyl-[acyl-carrier protein] <=> trans-Oct-2-enoyl-[acp] + H2O (R04537, EC 4.2.1.59). Catalysed by 3-hydroxyacyl-[acyl-carrier protein] dehydratase / trans-2-decenoyl-[acyl-carrier protein] isomerase: fabA; 3-hydroxyacyl-[acyl-carrier-protein] dehydratase: fabZ.
Step 12: trans-Oct-2-enoyl-[acp] <=> Octanoyl-[acp]. Octanoyl-[acp] + NAD+ <=> trans-Oct-2-enoyl-[acp] + NADH + H+ (R04958, EC 1.3.1.9). Catalysed by enoyl-[acyl-carrier protein] reductase I: C6Y53_10790, fabI. Alternatively: Octanoyl-[acp] + NADP+ <=> trans-Oct-2-enoyl-[acp] + NADPH + H+ (R04959, EC 1.3.1.10). Catalysed by enoyl-[acyl-carrier protein] reductase I: C6Y53_10790, fabI.
Step 13: Octanoyl-[acp] + Malonyl-[acyl-carrier protein] => 3-Oxodecanoyl-[acp]. Octanoyl-[acp] + Malonyl-[acyl-carrier protein] <=> 3-Oxodecanoyl-[acp] + CO2 + Acyl-carrier protein (R04960, EC 2.3.1.179, 2.3.1.41). Catalysed by 3-oxoacyl-[acyl-carrier-protein] synthase I: fabB; 3-oxoacyl-[acyl-carrier-protein] synthase II: fabF.
Step 14: 3-Oxodecanoyl-[acp] <=> (3R)-3-Hydroxydecanoyl-[acyl-carrier protein]. (3R)-3-Hydroxydecanoyl-[acyl-carrier protein] + NADP+ <=> 3-Oxodecanoyl-[acp] + NADPH (R04534, EC 1.1.1.100). Catalysed by 3-oxoacyl-[acyl-carrier protein] reductase: C6Y53_04805, C6Y53_12085, fabG, C6Y53_13780, C6Y53_15340.
Step 15: (3R)-3-Hydroxydecanoyl-[acyl-carrier protein] <=> trans-Dec-2-enoyl-[acp]. (3R)-3-Hydroxydecanoyl-[acyl-carrier protein] <=> trans-Dec-2-enoyl-[acp] + H2O (R04535, EC 4.2.1.59). Catalysed by 3-hydroxyacyl-[acyl-carrier protein] dehydratase / trans-2-decenoyl-[acyl-carrier protein] isomerase: fabA; 3-hydroxyacyl-[acyl-carrier-protein] dehydratase: fabZ.
Step 16: trans-Dec-2-enoyl-[acp] <=> Decanoyl-[acp]. Decanoyl-[acp] + NAD+ <=> trans-Dec-2-enoyl-[acp] + NADH + H+ (R04961, EC 1.3.1.9). Catalysed by enoyl-[acyl-carrier protein] reductase I: C6Y53_10790, fabI. Alternatively: Decanoyl-[acp] + NADP+ <=> trans-Dec-2-enoyl-[acp] + NADPH + H+ (R04962, EC 1.3.1.10). Catalysed by enoyl-[acyl-carrier protein] reductase I: C6Y53_10790, fabI.
Step 17: Decanoyl-[acp] + Malonyl-[acyl-carrier protein] => 3-Oxododecanoyl-[acp]. Decanoyl-[acp] + Malonyl-[acyl-carrier protein] <=> 3-Oxododecanoyl-[acp] + CO2 + Acyl-carrier protein (R04963, EC 2.3.1.179, 2.3.1.41). Catalysed by 3-oxoacyl-[acyl-carrier-protein] synthase I: fabB; 3-oxoacyl-[acyl-carrier-protein] synthase II: fabF.
Step 18: 3-Oxododecanoyl-[acp] <=> (3R)-3-Hydroxydodecanoyl-[acyl-carrier protein]. (3R)-3-Hydroxydodecanoyl-[acyl-carrier protein] + NADP+ <=> 3-Oxododecanoyl-[acp] + NADPH + H+ (R04964, EC 1.1.1.100). Catalysed by 3-oxoacyl-[acyl-carrier protein] reductase: C6Y53_04805, C6Y53_12085, fabG, C6Y53_13780, C6Y53_15340.
Step 19: (3R)-3-Hydroxydodecanoyl-[acyl-carrier protein] <=> trans-Dodec-2-enoyl-[acp]. (3R)-3-Hydroxydodecanoyl-[acyl-carrier protein] <=> trans-Dodec-2-enoyl-[acp] + H2O (R04965, EC 4.2.1.59). Catalysed by 3-hydroxyacyl-[acyl-carrier protein] dehydratase / trans-2-decenoyl-[acyl-carrier protein] isomerase: fabA; 3-hydroxyacyl-[acyl-carrier-protein] dehydratase: fabZ.
Step 20: trans-Dodec-2-enoyl-[acp] <=> Dodecanoyl-[acyl-carrier protein]. Dodecanoyl-[acyl-carrier protein] + NAD+ <=> trans-Dodec-2-enoyl-[acp] + NADH + H+ (R04724, EC 1.3.1.9). Catalysed by enoyl-[acyl-carrier protein] reductase I: C6Y53_10790, fabI. Alternatively: Dodecanoyl-[acyl-carrier protein] + NADP+ <=> trans-Dodec-2-enoyl-[acp] + NADPH + H+ (R04725, EC 1.3.1.10). Catalysed by enoyl-[acyl-carrier protein] reductase I: C6Y53_10790, fabI.
Step 21: Dodecanoyl-[acyl-carrier protein] + Malonyl-[acyl-carrier protein] => 3-Oxotetradecanoyl-[acp]. Dodecanoyl-[acyl-carrier protein] + Malonyl-[acyl-carrier protein] <=> 3-Oxotetradecanoyl-[acp] + CO2 + Acyl-carrier protein (R04726, EC 2.3.1.179, 2.3.1.41). Catalysed by 3-oxoacyl-[acyl-carrier-protein] synthase I: fabB; 3-oxoacyl-[acyl-carrier-protein] synthase II: fabF.
Step 22: 3-Oxotetradecanoyl-[acp] <=> (3R)-3-Hydroxytetradecanoyl-[acyl-carrier protein]. (3R)-3-Hydroxytetradecanoyl-[acyl-carrier protein] + NADP+ <=> 3-Oxotetradecanoyl-[acp] + NADPH + H+ (R04566, EC 1.1.1.100). Catalysed by 3-oxoacyl-[acyl-carrier protein] reductase: C6Y53_04805, C6Y53_12085, fabG, C6Y53_13780, C6Y53_15340.
Step 23: (3R)-3-Hydroxytetradecanoyl-[acyl-carrier protein] <=> trans-Tetradec-2-enoyl-[acp]. (3R)-3-Hydroxytetradecanoyl-[acyl-carrier protein] <=> trans-Tetradec-2-enoyl-[acp] + H2O (R04568, EC 4.2.1.59). Catalysed by 3-hydroxyacyl-[acyl-carrier protein] dehydratase / trans-2-decenoyl-[acyl-carrier protein] isomerase: fabA; 3-hydroxyacyl-[acyl-carrier-protein] dehydratase: fabZ.
Step 24: trans-Tetradec-2-enoyl-[acp] <=> Tetradecanoyl-[acp]. Tetradecanoyl-[acp] + NAD+ <=> trans-Tetradec-2-enoyl-[acp] + NADH + H+ (R04966, EC 1.3.1.9). Catalysed by enoyl-[acyl-carrier protein] reductase I: C6Y53_10790, fabI. Alternatively: Tetradecanoyl-[acp] + NADP+ <=> trans-Tetradec-2-enoyl-[acp] + NADPH + H+ (R04967, EC 1.3.1.10). Catalysed by enoyl-[acyl-carrier protein] reductase I: C6Y53_10790, fabI.
Step 25: Tetradecanoyl-[acp] + Malonyl-[acyl-carrier protein] => 3-Oxohexadecanoyl-[acp]. Tetradecanoyl-[acp] + Malonyl-[acyl-carrier protein] <=> 3-Oxohexadecanoyl-[acp] + CO2 + Acyl-carrier protein (R04968, EC 2.3.1.179, 2.3.1.41). Catalysed by 3-oxoacyl-[acyl-carrier-protein] synthase I: fabB; 3-oxoacyl-[acyl-carrier-protein] synthase II: fabF.
Step 26: 3-Oxohexadecanoyl-[acp] <=> (3R)-3-Hydroxypalmitoyl-[acyl-carrier protein]. (3R)-3-Hydroxypalmitoyl-[acyl-carrier protein] + NADP+ <=> 3-Oxohexadecanoyl-[acp] + NADPH + H+ (R04543, EC 1.1.1.100). Catalysed by 3-oxoacyl-[acyl-carrier protein] reductase: C6Y53_04805, C6Y53_12085, fabG, C6Y53_13780, C6Y53_15340.
Step 27: (3R)-3-Hydroxypalmitoyl-[acyl-carrier protein] <=> trans-Hexadec-2-enoyl-[acp]. (3R)-3-Hydroxypalmitoyl-[acyl-carrier protein] <=> trans-Hexadec-2-enoyl-[acp] + H2O (R04544, EC 4.2.1.59). Catalysed by 3-hydroxyacyl-[acyl-carrier protein] dehydratase / trans-2-decenoyl-[acyl-carrier protein] isomerase: fabA; 3-hydroxyacyl-[acyl-carrier-protein] dehydratase: fabZ.
Step 28: trans-Hexadec-2-enoyl-[acp] <=> Hexadecanoyl-[acp]. Hexadecanoyl-[acp] + NAD+ <=> trans-Hexadec-2-enoyl-[acp] + NADH + H+ (R04969, EC 1.3.1.9). Catalysed by enoyl-[acyl-carrier protein] reductase I: C6Y53_10790, fabI. Alternatively: Hexadecanoyl-[acp] + NADP+ <=> trans-Hexadec-2-enoyl-[acp] + NADPH + H+ (R04970, EC 1.3.1.10). Catalysed by enoyl-[acyl-carrier protein] reductase I: C6Y53_10790, fabI.

Reaction sequence 2 (genes listed for only part of it):
Step 1: Acetyl-CoA <=> Malonyl-CoA. ATP + Acetyl-CoA + HCO3- <=> ADP + Orthophosphate + Malonyl-CoA (R00742, EC 6.4.1.2). Catalysed by acetyl-CoA carboxylase, biotin carboxylase subunit: accC (C6Y53_00365); acetyl-CoA carboxylase carboxyl transferase subunit alpha: C6Y53_00440; acetyl-CoA carboxylase carboxyl transferase subunit beta: C6Y53_05750; acetyl-CoA carboxylase biotin carboxyl carrier protein: accB (C6Y53_00360).
Step 2: Malonyl-CoA => Malonyl-[acyl-carrier protein]. Malonyl-CoA + Acyl-carrier protein <=> CoA + Malonyl-[acyl-carrier protein] (R01626, EC 2.3.1.39). Catalysed by [acyl-carrier-protein] S-malonyltransferase: fabD (C6Y53_12885).
Step 3: From the substrate of step 1: Acetyl-CoA => Acetyl-[acyl-carrier protein]. Reaction R01624. No gene is listed for this step.
Step 4: Acetyl-[acyl-carrier protein] + Malonyl-[acyl-carrier protein] => Acetoacetyl-[acp]. Reaction R04355 (fabB, fabF), as in step 1 of reaction sequence 1.
- Alternative to steps 3-4: Acetyl-CoA + Malonyl-[acyl-carrier protein] => Acetoacetyl-[acp]. Acetyl-CoA + Malonyl-[acyl-carrier protein] <=> Acetoacetyl-[acp] + CoA + CO2 (R10707, EC 2.3.1.180). Catalysed by 3-oxoacyl-[acyl-carrier-protein] synthase III: C6Y53_18805.

Further reactions:
- Hexadecanoic acid => Palmitoyl-CoA. ATP + Hexadecanoic acid + CoA <=> AMP + Palmitoyl-CoA + Diphosphate (R01280, EC 6.2.1.3). Catalysed by long-chain-fatty-acid---CoA ligase: C6Y53_05170, C6Y53_05795, C6Y53_08570, C6Y53_08940, C6Y53_09850, C6Y53_20630.
- Acyl-[acyl-carrier protein] + Malonyl-[acyl-carrier protein] => 3-Oxoacyl-[acyl-carrier protein]. Acyl-[acyl-carrier protein] + Malonyl-[acyl-carrier protein] <=> 3-Oxoacyl-[acyl-carrier protein] + CO2 + Acyl-carrier protein (R02768, EC 2.3.1.179, 2.3.1.41). Catalysed by 3-oxoacyl-[acyl-carrier-protein] synthase I: fabB; 3-oxoacyl-[acyl-carrier-protein] synthase II: fabF.
- 3-Oxoacyl-[acyl-carrier protein] <=> (3R)-3-Hydroxyacyl-[acyl-carrier protein]. (3R)-3-Hydroxyacyl-[acyl-carrier protein] + NADP+ <=> 3-Oxoacyl-[acyl-carrier protein] + NADPH + H+ (R02767, EC 1.1.1.100). Catalysed by 3-oxoacyl-[acyl-carrier protein] reductase: C6Y53_04805, C6Y53_12085, fabG, C6Y53_13780, C6Y53_15340.
- (3R)-3-Hydroxyacyl-[acyl-carrier protein] <=> trans-2,3-Dehydroacyl-[acyl-carrier protein]. (3R)-3-Hydroxyacyl-[acyl-carrier protein] <=> trans-2,3-Dehydroacyl-[acyl-carrier protein] + H2O (R10208, EC 4.2.1.59). Catalysed by 3-hydroxyacyl-[acyl-carrier protein] dehydratase / trans-2-decenoyl-[acyl-carrier protein] isomerase: fabA; 3-hydroxyacyl-[acyl-carrier-protein] dehydratase: fabZ.
- trans-2,3-Dehydroacyl-[acyl-carrier protein] <=> Acyl-[acyl-carrier protein]. Acyl-[acyl-carrier protein] + NAD+ <=> trans-2,3-Dehydroacyl-[acyl-carrier protein] + NADH + H+ (R01403, EC 1.3.1.9). Catalysed by enoyl-[acyl-carrier protein] reductase I: C6Y53_10790, fabI.
- trans-2,3-Dehydroacyl-[acyl-carrier protein] <=> Acyl-[acyl-carrier protein]. Acyl-[acyl-carrier protein] + NADP+ <=> trans-2,3-Dehydroacyl-[acyl-carrier protein] + NADPH + H+ (R01404, EC 1.3.1.10). Catalysed by enoyl-[acyl-carrier protein] reductase I: C6Y53_10790, fabI.
- Hexadecanoyl-[acp] + Malonyl-[acyl-carrier protein] => 3-Oxostearoyl-[acp]. Hexadecanoyl-[acp] + Malonyl-[acyl-carrier protein] <=> 3-Oxostearoyl-[acp] + Acyl-carrier protein + CO2 (R07762, EC 2.3.1.179, 2.3.1.41). Catalysed by 3-oxoacyl-[acyl-carrier-protein] synthase I: fabB; 3-oxoacyl-[acyl-carrier-protein] synthase II: fabF.
- 3-Oxostearoyl-[acp] <=> (3R)-3-Hydroxyoctadecanoyl-[acyl-carrier protein]. 3-Oxostearoyl-[acp] + NADPH + H+ <=> (3R)-3-Hydroxyoctadecanoyl-[acyl-carrier protein] + NADP+ (R07763, EC 1.1.1.100). Catalysed by 3-oxoacyl-[acyl-carrier protein] reductase: C6Y53_04805, C6Y53_12085, fabG, C6Y53_13780, C6Y53_15340.
- (3R)-3-Hydroxyoctadecanoyl-[acyl-carrier protein] <=> (2E)-Octadecenoyl-[acp]. (3R)-3-Hydroxyoctadecanoyl-[acyl-carrier protein] <=> (2E)-Octadecenoyl-[acp] + H2O (R07764, EC 2.3.1.-, 4.2.1.-). Catalysed by 3-hydroxyacyl-[acyl-carrier-protein] dehydratase: fabZ.
- (2E)-Octadecenoyl-[acp] <=> Octadecanoyl-[acyl-carrier protein]. (2E)-Octadecenoyl-[acp] + NADH + H+ <=> Octadecanoyl-[acyl-carrier protein] + NAD+ (R07765, EC 1.3.1.9). Catalysed by enoyl-[acyl-carrier protein] reductase I: C6Y53_10790, fabI.
- trans-Dec-2-enoyl-[acp] <=> cis-Dec-3-enoyl-[acp] (R07639, EC 5.3.3.14). Catalysed by 3-hydroxyacyl-[acyl-carrier protein] dehydratase / trans-2-decenoyl-[acyl-carrier protein] isomerase: fabA.
- Long-chain fatty acid => Long-chain acyl-CoA. ATP + Long-chain fatty acid + CoA <=> AMP + Diphosphate + Long-chain acyl-CoA (R00390, EC 6.2.1.3). Catalysed by long-chain-fatty-acid---CoA ligase: C6Y53_05170, C6Y53_05795, C6Y53_08570, C6Y53_08940, C6Y53_09850, C6Y53_20630.

Other genes on the map:
- C6Y53_01165: acyl carrier protein [K02078]
- C6Y53_12895: acyl carrier protein [K02078]

This pathway is Fatty acid biosynthesis - Pukyongiella litopenaei.
KEGG pathway thas00061
Class: Metabolism > Lipid metabolism

Modules complete in this genome:
- beta-Oxidation, acyl-CoA synthesis (M00086)
- Fatty acid biosynthesis, initiation (M00082)
- Fatty acid biosynthesis, elongation (M00083)
